One subsystem of EMBL GEMs Amorphus coralli DSM 19760, a genome-scale metabolic model of Amorphus coralli DSM 19760: 4 reactions and 4 genes.
The model file names no subsystems; reactions are grouped by the subsystem or pathway that their identifiers have in BiGG, VMH, KEGG or MetaCyc, so a group may be only a fragment of its pathway.

1. Amidase, EC 3.5.1.4
   H2O + Acetamide => Acetate + Ammonium  (cytosol)
   Genes: WP_018697982.1

2. Choline dehydrogenase, EC 1.1.1.1
   Choline + NAD+ => Betaine aldehyde + H+ + NADH  (cytosol)
   Genes: WP_018698546.1 or WP_018699234.1

3. D amino acid oxidase, EC 1.4.3.3
   D-Alanine + H2O + O2 => Hydrogen peroxide + Ammonium + Pyruvate  (cytosol)
   Genes: WP_083923618.1

4. G glutamyltransferase, EC 2.3.2.2
   L-Alanine + Reduced glutathione => Cys-Gly + 5 L Glutamyl L alanine  (cytosol)

Genes: WP_018697982.1, WP_018698546.1, WP_018699234.1, WP_083923618.1

Subsystem: Other Amino Acid Metabolism